A KEGG organism pathway
Organism: Natronobacterium gregoryi (Prokaryotes > Archaea > Methanobacteriota > Natronobacterium)
Derived from the reference map by orthology, which does not show that the pathway is active here.

[Reactions]
  D-Glucose 1-phosphate <=> D-Glucose 6-phosphate (R08639, EC 5.4.2.2). Catalysed by phosphomannomutase / phosphoglucomutase: Natgr_1689.
  D-Glucose => D-Glucose 6-phosphate. ATP + D-Glucose <=> ADP + D-Glucose 6-phosphate (R00299, EC 2.7.1.2). Catalysed by glucokinase: Natgr_0459.
  D-Glucose + ADP-glucose => alpha,alpha-Trehalose. ADP-glucose + D-Glucose <=> alpha,alpha-Trehalose + ADP (R08946, EC 2.4.1.245). Catalysed by trehalose synthase: Natgr_2896.
  D-Glucose + UDP-glucose => alpha,alpha-Trehalose. UDP-glucose + D-Glucose <=> alpha,alpha-Trehalose + UDP (R11306, EC 2.4.1.245). Catalysed by trehalose synthase: Natgr_2896.
  D-Glucose 6-phosphate <=> D-Fructose 6-phosphate (R00771, EC 5.3.1.9). Catalysed by glucose-6-phosphate isomerase: Natgr_1014.
  UDP-glucose + D-Glucose 6-phosphate => alpha,alpha'-Trehalose 6-phosphate. UDP-glucose + alpha-D-Glucose 6-phosphate <=> UDP + alpha,alpha'-Trehalose 6-phosphate (R02737, EC 2.4.1.15). Catalysed by trehalose 6-phosphate synthase/phosphatase: Natgr_3346.
  alpha,alpha'-Trehalose 6-phosphate => alpha,alpha-Trehalose. alpha,alpha'-Trehalose 6-phosphate + H2O <=> alpha,alpha-Trehalose + Orthophosphate (R02778, EC 3.1.3.12). Catalysed by trehalose 6-phosphate phosphatase: Natgr_3347; trehalose 6-phosphate synthase/phosphatase: Natgr_3346.

Name of this pathway: Starch and sucrose metabolism - Natronobacterium gregoryi
KEGG pathway nge00500
Class: Metabolism > Carbohydrate metabolism
